Pathway: Ubiquinone and other terpenoid-quinone biosynthesis - Kocuria sp. KD4
KEGG pathway kod00130
Organism: Kocuria sp. KD4 (Prokaryotes > Bacteria > Actinomycetota > Kocuria)
The steps and any description are KEGG's general ones. This genome's genes are matched to them by orthology.
Class: Metabolism > Metabolism of cofactors and vitamins

Menaquinone biosynthesis, chorismate (+ polyprenyl-PP) => menaquinol (module M00116, partly present):
(1) Chorismate <=> Isochorismate (R01717, EC 5.4.4.2). Catalysed by menaquinone-specific isochorismate synthase: HBK84_02965.
(2) Isochorismate => 2-Succinyl-5-enolpyruvyl-6-hydroxy-3-cyclohexene-1-carboxylate. Isochorismate + 2-Oxoglutarate <=> 2-Succinyl-5-enolpyruvyl-6-hydroxy-3-cyclohexene-1-carboxylate + CO2 (R08165, EC 2.2.1.9). Catalysed by 2-succinyl-5-enolpyruvyl-6-hydroxy-3-cyclohexene-1-carboxylate synthase: menD (HBK84_02935).
(3) 2-Succinyl-5-enolpyruvyl-6-hydroxy-3-cyclohexene-1-carboxylate => (1R,6R)-6-Hydroxy-2-succinylcyclohexa-2,4-diene-1-carboxylate. Reaction R08166. No gene is listed for this step.
(4) (1R,6R)-6-Hydroxy-2-succinylcyclohexa-2,4-diene-1-carboxylate => 2-Succinylbenzoate. 2-Succinylbenzoate + H2O <=> (1R,6R)-6-Hydroxy-2-succinylcyclohexa-2,4-diene-1-carboxylate (R04031, EC 4.2.1.113). Catalysed by o-succinylbenzoate synthase: HBK84_02890.
(5) 2-Succinylbenzoate => 2-Succinylbenzoyl-CoA. ATP + 2-Succinylbenzoate + CoA <=> AMP + Diphosphate + 2-Succinylbenzoyl-CoA (R04030, EC 6.2.1.26). Catalysed by o-succinylbenzoate---CoA ligase: HBK84_02655.
(6) 2-Succinylbenzoyl-CoA <=> 1,4-Dihydroxy-2-naphthoyl-CoA. 2-Succinylbenzoyl-CoA <=> 1,4-Dihydroxy-2-naphthoyl-CoA + H2O (R07263, EC 4.1.3.36). Catalysed by naphthoate synthase: HBK84_02660.
(7) 1,4-Dihydroxy-2-naphthoyl-CoA => 1,4-Dihydroxy-2-naphthoate. Reaction R07262. No gene is listed for this step.
(8) 1,4-Dihydroxy-2-naphthoate + all-trans-Polyprenyl diphosphate => Demethylmenaquinol. all-trans-Polyprenyl diphosphate + 1,4-Dihydroxy-2-naphthoate <=> Demethylmenaquinol + Diphosphate + CO2 (R10757, EC 2.5.1.74). Catalysed by 1,4-dihydroxy-2-naphthoate polyprenyltransferase: HBK84_02645.
(9) Demethylmenaquinol => Menaquinol. Demethylmenaquinol + S-Adenosyl-L-methionine <=> Menaquinol + S-Adenosyl-L-homocysteine (R09736, EC 2.1.1.163). Catalysed by demethylmenaquinone methyltransferase / 2-methoxy-6-polyprenyl-1,4-benzoquinol methylase: HBK84_07545.

Further reactions:
- 2-Methoxy-6-all-trans-polyprenyl-1,4-benzoquinol => 5-Methoxy-2-methyl-3-(all-trans-polyprenyl)benzene-1,4-diol. S-Adenosyl-L-methionine + 2-Methoxy-6-all-trans-polyprenyl-1,4-benzoquinol <=> S-Adenosyl-L-homocysteine + 5-Methoxy-2-methyl-3-(all-trans-polyprenyl)benzene-1,4-diol (R09737, EC 2.1.1.201). Catalysed by demethylmenaquinone methyltransferase / 2-methoxy-6-polyprenyl-1,4-benzoquinol methylase: HBK84_07545.
- Phylloquinone => Phylloquinol. Phylloquinone + NADH + H+ <=> Phylloquinol + NAD+ (R03816, EC 1.6.5.2). Catalysed by NAD(P)H dehydrogenase (quinone): HBK84_06070, HBK84_09005.
- Menaquinone => Menaquinol. Menaquinone + H+ + NADH <=> Menaquinol + NAD+ (R02964, EC 1.6.5.2). Catalysed by NAD(P)H dehydrogenase (quinone): HBK84_06070, HBK84_09005.
- 2-Polyprenyl-6-methoxy-1,4-benzoquinone + S-Adenosyl-L-methionine <=> 2-Polyprenyl-3-methyl-6-methoxy-1,4-benzoquinone + S-Adenosyl-L-homocysteine (R08774). Catalysed by demethylmenaquinone methyltransferase / 2-methoxy-6-polyprenyl-1,4-benzoquinol methylase: HBK84_07545.
